Organism: Capsicum annuum
Source: MapMan bin assignment (PLAZA 5.0)

Genes assigned to this bin (1):
- CAN.G170.89

MapMan bin: Vesicle trafficking > endocytic trafficking > ESCRT-mediated sorting > ESCRT-I complex > auxiliary VPS23-interacting component SH3P2
Identifier: 22.4.1.1.4
Parent bin: Vesicle trafficking > endocytic trafficking > ESCRT-mediated sorting > ESCRT-I complex
